Pathway: Pentose phosphate pathway - Thermococcus kodakarensis
KEGG pathway tko00030
Organism: Thermococcus kodakarensis (Prokaryotes > Archaea > Methanobacteriota > Thermococcus)
The steps and any description are KEGG's general ones. This genome's genes are matched to them by orthology.
Class: Metabolism > Carbohydrate metabolism

Pentose phosphate pathway, archaea, fructose-6P => ribose-5P (module M00580, complete in this genome)
1. D-Fructose 6-phosphate <=> D-arabino-Hex-3-ulose 6-phosphate. D-arabino-Hex-3-ulose 6-phosphate <=> D-Fructose 6-phosphate (R05339, EC 5.3.1.27). Catalysed by 3-hexulose-6-phosphate synthase / 6-phospho-3-hexuloisomerase: TK0475.
2. D-arabino-Hex-3-ulose 6-phosphate <=> D-Ribulose 5-phosphate. D-Ribulose 5-phosphate + Formaldehyde <=> D-arabino-Hex-3-ulose 6-phosphate (R05338, EC 4.1.2.43). Catalysed by 3-hexulose-6-phosphate synthase / 6-phospho-3-hexuloisomerase: TK0475.
3. D-Ribulose 5-phosphate <=> D-Ribose 5-phosphate. D-Ribose 5-phosphate <=> D-Ribulose 5-phosphate (R01056, EC 5.3.1.6). Catalysed by ribose 5-phosphate isomerase A: TK1426.

Pentose phosphate pathway, non-oxidative phase, fructose-6P => ribose-5P (module M00007, partly present)
1. D-Fructose 6-phosphate + D-Glyceraldehyde 3-phosphate <=> D-Erythrose 4-phosphate + D-Xylulose 5-phosphate (R01067, EC 2.2.1.1). Catalysed by transketolase: TK0269, TK0270.
2. D-Erythrose 4-phosphate + D-Fructose 6-phosphate <=> Sedoheptulose 7-phosphate + D-Glyceraldehyde 3-phosphate. Reaction R08575. No gene is listed for this step.
3. Sedoheptulose 7-phosphate + D-Glyceraldehyde 3-phosphate <=> D-Ribose 5-phosphate + D-Xylulose 5-phosphate (R01641, EC 2.2.1.1). Catalysed by transketolase: TK0269, TK0270.
4. D-Xylulose 5-phosphate <=> D-Ribulose 5-phosphate. Reaction R01529. No gene is listed for this step.
5. D-Ribulose 5-phosphate <=> D-Ribose 5-phosphate. Reaction R01056 (TK1426), as in step 3 of module M00580.

Further reactions
- D-Fructose 6-phosphate <=> alpha-D-Glucose 6-phosphate. alpha-D-Glucose 6-phosphate <=> D-Fructose 6-phosphate (R13199, EC 5.3.1.9). Catalysed by glucose-6-phosphate isomerase, archaeal: TK1111.
- alpha-D-Glucose 6-phosphate <=> beta-D-Glucose 6-phosphate (R02739, EC 5.3.1.9). Catalysed by glucose-6-phosphate isomerase, archaeal: TK1111.
- D-Fructose 1,6-bisphosphate <=> D-Glyceraldehyde 3-phosphate. D-Fructose 1,6-bisphosphate <=> Glycerone phosphate + D-Glyceraldehyde 3-phosphate (R01068, EC 4.1.2.13). Catalysed by fructose 1,6-bisphosphate aldolase/phosphatase: TK2164; fructose-bisphosphate aldolase, class I: TK0989.
- D-Ribose 5-phosphate <=> 5-Phospho-alpha-D-ribose 1-diphosphate. ATP + D-Ribose 5-phosphate <=> AMP + 5-Phospho-alpha-D-ribose 1-diphosphate (R01049, EC 2.7.6.1). Catalysed by ribose-phosphate pyrophosphokinase: TK2235.
- D-Glyceraldehyde => D-Glycerate. D-Glyceraldehyde + H2O + Oxidized ferredoxin <=> D-Glycerate + H+ + Reduced ferredoxin (R08571, EC 1.2.7.5). Catalysed by aldehyde:ferredoxin oxidoreductase: TK0844, TK1066.
- D-Glyceraldehyde 3-phosphate => 3-Phospho-D-glycerate. D-Glyceraldehyde 3-phosphate + NADP+ + H2O <=> 3-Phospho-D-glycerate + NADPH + H+ (R01058, EC 1.2.1.90). Catalysed by glyceraldehyde-3-phosphate dehydrogenase [NAD(P)+]: TK0705.
- D-Glyceraldehyde 3-phosphate => 3-Phospho-D-glycerate. D-Glyceraldehyde 3-phosphate + NAD+ + H2O <=> 3-Phospho-D-glycerate + NADH + H+ (R10860, EC 1.2.1.90). Catalysed by glyceraldehyde-3-phosphate dehydrogenase [NAD(P)+]: TK0705.
- D-Fructose 1,6-bisphosphate => D-Fructose 6-phosphate. D-Fructose 1,6-bisphosphate + H2O <=> D-Fructose 6-phosphate + Orthophosphate (R00762, EC 3.1.3.11). Catalysed by fructose 1,6-bisphosphate aldolase/phosphatase: TK2164.
- D-Fructose 6-phosphate => D-Fructose 1,6-bisphosphate. ADP + D-Fructose 6-phosphate <=> AMP + D-Fructose 1,6-bisphosphate (R05805, EC 2.7.1.146). Catalysed by ADP-dependent phosphofructokinase/glucokinase: TK0376, TK1110.
- alpha-D-Glucose 6-phosphate <=> beta-D-Fructose 6-phosphate (R02740, EC 5.3.1.9). Catalysed by glucose-6-phosphate isomerase, archaeal: TK1111.
- D-Glycerate => 2-Phospho-D-glycerate. D-Glycerate + ATP <=> 2-Phospho-D-glycerate + ADP (R08572, EC 2.7.1.165). Catalysed by glycerate 2-kinase: TK1893.
- alpha-D-Ribose 1-phosphate <=> D-Ribose 5-phosphate (R01057, EC 5.4.2.2, 5.4.2.7). Catalysed by phosphomannomutase / phosphoglucomutase: TK1108; phosphopentomutase: TK1777.
- beta-D-Glucose <=> D-Glucono-1,5-lactone. beta-D-Glucose + NAD+ <=> D-Glucono-1,5-lactone + NADH + H+ (R01520, EC 1.1.1.47). Catalysed by glucose 1-dehydrogenase: TK0673.
- beta-D-Glucose <=> D-Glucono-1,5-lactone. beta-D-Glucose + NADP+ <=> D-Glucono-1,5-lactone + NADPH + H+ (R01521, EC 1.1.1.47). Catalysed by glucose 1-dehydrogenase: TK0673.
- 2-Deoxy-D-ribose 1-phosphate <=> 2-Deoxy-D-ribose 5-phosphate (R02749, EC 5.4.2.7). Catalysed by phosphopentomutase: TK1777.
- 2-Deoxy-D-ribose 5-phosphate <=> D-Glyceraldehyde 3-phosphate. 2-Deoxy-D-ribose 5-phosphate <=> D-Glyceraldehyde 3-phosphate + Acetaldehyde (R01066, EC 4.1.2.4). Catalysed by deoxyribose-phosphate aldolase: TK2104.

Modules complete in this genome
- PRPP biosynthesis, ribose-5P => PRPP (M00005)
- Pentose phosphate pathway, archaea, fructose-6P => ribose-5P (M00580)
- Pentose bisphosphate pathway (nucleoside degradation), archaea, nucleoside/NMP => 3-PGA/glycerone phosphate (M00968)
